Malonyl-CoA biosynthesis in Sulfitobacter undariae

Class: Lipid metabolism. Proteins placed by automatic annotation (unreviewed entries).

Sub-pathway: malonyl-CoA from acetyl-CoA
Step 1 of 1: biotin carboxylase (EC 6.3.4.14). Genes: GGR95_002383 (A0A7W6E4U8)
  N(6)-biotinyl-L-lysyl-[protein] + hydrogencarbonate + ATP = N(6)-carboxybiotinyl-L-lysyl-[protein] + ADP + phosphate + H(+) [RHEA:13501]
Step 1 of 1: acetyl-CoA carboxytransferase (EC 2.1.3.15). Genes: accD (GGR95_001930, A0A7W6E405), accA (GGR95_000156, A0A7W6GYZ7)
  N(6)-carboxybiotinyl-L-lysyl-[protein] + acetyl-CoA = N(6)-biotinyl-L-lysyl-[protein] + malonyl-CoA [RHEA:54728]
